# Vesicle trafficking > post-Golgi trafficking > vesicle tethering > RAB-GTPase membrane association > RAB-GDI displacement factor (GDF) activities > A-class Rab-GDF protein

Organism: Chlamydomonas reinhardtii
Source: MapMan bin assignment (PLAZA 5.0)

Genes assigned to this bin (1):
- CHLRE_06g267900v5 (uncharacterized protein)

Identifier: 22.3.4.4.3.1
Parent bin: Vesicle trafficking > post-Golgi trafficking > vesicle tethering > RAB-GTPase membrane association > RAB-GDI displacement factor (GDF) activities
